Lysine biosynthesis in Chimaeribacter coloradensis
Subsystem of 2060068.4 (emmamglass/ProbioticsAndWomensHealth), a genome-scale metabolic model of Chimaeribacter coloradensis. It holds 11 reactions and 21 genes.
The model file names no subsystems; reactions are grouped by the subsystem or pathway that their identifiers have in BiGG, VMH, KEGG or MetaCyc, so a group may be only a fragment of its pathway.
The model names genes by KEGG entries, such as sacg:FDZ84_25380. These are probably homologs, not this organism's own genes.

reaction | equation | compartment | EC | gene rule | PMID
rxn17384_c: 2-Aminoadipic Aminotransferase | L-2-Aminoadipate + 2-Oxoglutarate <-> 2-Oxoadipate + L-Glutamate | cytosol | 2.6.1.39 | sacg:FDZ84_25380 or ctm:Cabther_A1999 or kbs:EPA93_02230 or kbs:EPA93_25850 or pft:JBW_04222 or sera:Ser39006_003325 or abac:LuPra_01103 or dfg:B0537_08985 | -
rxn03087_c: N-Succinyl-L-2,6-Diaminoheptanedioate:2-Oxoglutarate Amino-Transferase | N-Succinyl-L-2,6-diaminopimelate + 2-Oxoglutarate <-> L-Glutamate + N-Succinyl-L-2-amino-6-oxopimelate | cytosol | 2.6.1.17 | yph:YPC_0108 | -
rxn03031_c: Succinyl-Coa:2,3,4,5-Tetrahydropyridine-2,6-Dicarboxylate N-Succinyltransferase | tetrahydrodipicolinate + H2O + Succinyl-CoA <-> N-Succinyl-L-2-amino-6-oxopimelate + CoA | cytosol | 2.3.1.117 | slq:M495_19765 | -
rxn01973_c: N-Succinyl-LL-2,6-diaminoheptanedioate amidohydrolase | N-Succinyl-L-2,6-diaminopimelate + H2O <-> Succinate + LL-2,6-Diaminopimelate | cytosol | 3.5.1.18 | sfo:Z042_04585 | -
rxn24414_c: Ll-Dap Aminotransferase | LL-2,6-Diaminopimelate + 2-Oxoglutarate -> H2O + L-Glutamate + H+ + tetrahydrodipicolinate | cytosol | 2.6.1.83 | tav:G4V39_04730 | -
rxn27816_c: (S)-2,3,4,5-tetrahydropyridine-2,6-dicarboxylate:NAD(P)+ oxidoreductase | NAD + tetrahydrodipicolinate <-> Dihydrodipicolinate + NADH + H+ | cytosol | 1.3.1.26 | rah:Rahaq_3778 | -
rxn27815_c: (S)-2,3,4,5-tetrahydropyridine-2,6-dicarboxylate:NAD(P)+ oxidoreductase | NADP + tetrahydrodipicolinate <-> NADPH + H+ + Dihydrodipicolinate | cytosol | 1.3.1.26 | rah:Rahaq_3778 | -
rxn27789_c: DAPE | LL-2,6-Diaminopimelate <-> meso-2,6-Diaminopimelate | cytosol | 5.1.1.7 | smar:SM39_4319 | -
rxn02011_c: Udp-N-Acetylmuramoyl-L-Alanyl-D-Glutamate:(L)-Meso-2,6-Diaminoheptanedioate Gamma-Ligase (Adp-Forming) | meso-2,6-Diaminopimelate + UDP-N-acetylmuramoyl-L-alanyl-D-glutamate + ATP -> UDP-N-acetylmuramoyl-L-alanyl-D-gamma-glutamyl-meso-2-6-diaminopimelate + ADP + Phosphate + H+ | cytosol | 6.3.2.13 | smur:BWP33_05770 or ymo:HRD69_09070 | -
rxn13914_c: UDP-N-acetylmuramoyl-L-alanyl-D-glutamyl-meso-2,6-diaminopimeloyl-D-alanyl-D-alanine synthetase | ATP + Ala-Ala + UDP-N-acetylmuramoyl-L-alanyl-D-gamma-glutamyl-meso-2-6-diaminopimelate <-> ADP + Phosphate + H+ + UDP-N-acetylmuramoyl-L-alanyl-D-glutamyl-6-carboxy-L-lysyl-D-alanyl- D-alanine | cytosol | 6.3.2.10, 6.3.2.15 | halk:CUU95_12670 or net:Neut_0908 or hmo:HM1_1592 or serf:L085_00540 | -
rxn27788_c: DAP-decarboxylase | H+ + meso-2,6-Diaminopimelate -> CO2 + L-Lysine | cytosol | 4.1.1.20 | smac:SMDB11_3230 | -